# Biotin metabolism - Pseudochrobactrum sp. XF203
KEGG pathway psxf00780
Organism: Pseudochrobactrum sp. XF203 (Prokaryotes > Bacteria > Alphaproteobacteria > Pseudochrobactrum)
Derived from the reference map by orthology, which does not show that the pathway is active here.
Class: Metabolism > Metabolism of cofactors and vitamins

[Biotin biosynthesis, pimeloyl-ACP/CoA => biotin (module M00123, complete in this genome)]
1. Pimeloyl-[acyl-carrier protein] => 8-Amino-7-oxononanoate. Pimeloyl-[acyl-carrier protein] + L-Alanine <=> 8-Amino-7-oxononanoate + Acyl-carrier protein + CO2 (R10124, EC 2.3.1.47). Catalysed by 8-amino-7-oxononanoate synthase: LDL70_01570.
2. New starting compound: Pimeloyl-CoA => 8-Amino-7-oxononanoate. Pimeloyl-CoA + L-Alanine <=> 8-Amino-7-oxononanoate + CoA + CO2 (R03210, EC 2.3.1.47). Catalysed by 8-amino-7-oxononanoate synthase: LDL70_01570.
3. 8-Amino-7-oxononanoate => 7,8-Diaminononanoate. S-Adenosyl-L-methionine + 8-Amino-7-oxononanoate <=> S-Adenosyl-4-methylthio-2-oxobutanoate + 7,8-Diaminononanoate (R03231, EC 2.6.1.62). Catalysed by adenosylmethionine---8-amino-7-oxononanoate aminotransferase: LDL70_01580.
4. 7,8-Diaminononanoate => Dethiobiotin. ATP + 7,8-Diaminononanoate + CO2 <=> ADP + Orthophosphate + Dethiobiotin (R03182, EC 6.3.3.3). Catalysed by dethiobiotin synthetase: bioD (LDL70_01575).
5. Dethiobiotin => Biotin. Dethiobiotin + Sulfur donor + 2 S-Adenosyl-L-methionine + 2 e- + 2 H+ <=> Biotin + 2 L-Methionine + 2 5'-Deoxyadenosine (R01078, EC 2.8.1.6). Catalysed by biotin synthase: bioB (LDL70_01565).

[Pimeloyl-ACP biosynthesis, BioC-BioH pathway, malonyl-ACP => pimeloyl-ACP (module M00572, partly present)]
1. Malonyl-[acyl-carrier protein] => Malonyl-[acp] methyl ester. Reaction R09543. No gene is listed for this step.
2. Malonyl-[acp] methyl ester => 3-Ketoglutaryl-[acp] methyl ester. Malonyl-[acp] methyl ester + Malonyl-[acyl-carrier protein] <=> 3-Ketoglutaryl-[acp] methyl ester + CO2 + Acyl-carrier protein (R10115, EC 2.3.1.179, 2.3.1.41). Catalysed by 3-oxoacyl-[acyl-carrier-protein] synthase I: fabB (LDL70_15535); 3-oxoacyl-[acyl-carrier-protein] synthase II: fabF (LDL70_04680), LDL70_08880, LDL70_08885, fabF (LDL70_14025).
3. 3-Ketoglutaryl-[acp] methyl ester => 3-Hydroxyglutaryl-[acp] methyl ester. 3-Ketoglutaryl-[acp] methyl ester + NADPH + H+ <=> 3-Hydroxyglutaryl-[acp] methyl ester + NADP+ (R10116, EC 1.1.1.100). Catalysed by 3-oxoacyl-[acyl-carrier protein] reductase: LDL70_01500, LDL70_02975, fabG (LDL70_04670), LDL70_17460.
4. 3-Hydroxyglutaryl-[acp] methyl ester => Enoylglutaryl-[acp] methyl ester. 3-Hydroxyglutaryl-[acp] methyl ester <=> Enoylglutaryl-[acp] methyl ester + H2O (R10117, EC 4.2.1.59). Catalysed by 3-hydroxyacyl-[acyl-carrier-protein] dehydratase: fabZ (LDL70_05985).
5. Enoylglutaryl-[acp] methyl ester => Glutaryl-[acp] methyl ester. Enoylglutaryl-[acp] methyl ester + NADPH + H+ <=> Glutaryl-[acp] methyl ester + NADP+ (R10118, EC 1.3.1.10). Catalysed by enoyl-[acyl-carrier protein] reductase I: fabI (LDL70_03545), fabI (LDL70_15540).
6. Glutaryl-[acp] methyl ester => 3-Ketopimeloyl-[acp] methyl ester. Glutaryl-[acp] methyl ester + Malonyl-[acyl-carrier protein] <=> 3-Ketopimeloyl-[acp] methyl ester + CO2 + Acyl-carrier protein (R10119, EC 2.3.1.179, 2.3.1.41). Catalysed by 3-oxoacyl-[acyl-carrier-protein] synthase I: fabB; 3-oxoacyl-[acyl-carrier-protein] synthase II: fabF, LDL70_08880, LDL70_08885.
7. 3-Ketopimeloyl-[acp] methyl ester => 3-Hydroxypimeloyl-[acp] methyl ester. 3-Ketopimeloyl-[acp] methyl ester + NADPH + H+ <=> 3-Hydroxypimeloyl-[acp] methyl ester + NADP+ (R10120, EC 1.1.1.100). Catalysed by 3-oxoacyl-[acyl-carrier protein] reductase: LDL70_01500, LDL70_02975, fabG, LDL70_17460.
8. 3-Hydroxypimeloyl-[acp] methyl ester => Enoylpimeloyl-[acp] methyl ester. 3-Hydroxypimeloyl-[acp] methyl ester <=> Enoylpimeloyl-[acp] methyl ester + H2O (R10121, EC 4.2.1.59). Catalysed by 3-hydroxyacyl-[acyl-carrier-protein] dehydratase: fabZ.
9. Enoylpimeloyl-[acp] methyl ester => Pimeloyl-[acyl-carrier protein] methyl ester. Enoylpimeloyl-[acp] methyl ester + NADPH + H+ <=> Pimeloyl-[acyl-carrier protein] methyl ester + NADP+ (R10122, EC 1.3.1.10). Catalysed by enoyl-[acyl-carrier protein] reductase I: fabI.
10. Pimeloyl-[acyl-carrier protein] methyl ester => Pimeloyl-[acyl-carrier protein]. Reaction R09725. No gene is listed for this step.

[Further reactions]
8-Amino-7-(carboxyamino)nonanoate => Dethiobiotin. 8-Amino-7-(carboxyamino)nonanoate + ATP <=> Dethiobiotin + ADP + Orthophosphate (R12934, EC 6.3.3.3). Catalysed by dethiobiotin synthetase: bioD.
Biotin => Biotinyl-5'-AMP. ATP + Biotin <=> Diphosphate + Biotinyl-5'-AMP (R01074, EC 6.3.4.15). Catalysed by BirA family transcriptional regulator, biotin operon repressor / biotin---[acetyl-CoA-carboxylase] ligase: LDL70_05475.
Biotinyl-5'-AMP => Holo-[carboxylase]. Biotinyl-5'-AMP + Apo-[carboxylase] <=> AMP + Holo-[carboxylase] (R05145, EC 6.3.4.15). Catalysed by BirA family transcriptional regulator, biotin operon repressor / biotin---[acetyl-CoA-carboxylase] ligase: LDL70_05475.

[Modules complete in this genome]
Biotin biosynthesis, pimeloyl-ACP/CoA => biotin (M00123)
